One subsystem of EMBL GEMs Thermus antranikianii DSM 12462, a genome-scale metabolic model of Thermus antranikianii DSM 12462: 3 reactions and 3 genes.
The model file names no subsystems; reactions are grouped by the subsystem or pathway that their identifiers have in BiGG, VMH, KEGG or MetaCyc, so a group may be only a fragment of its pathway.

reaction | equation | compartment | EC | gene rule | PMID
Glutamine synthetase | ATP + L-Glutamate + Ammonium -> ADP + L-Glutamine + H+ + Phosphate | cytosol | 6.3.1.2 | WP_028494214.1 | -
Glutamate dehydrogenase  NAD | L-Glutamate + H2O + NAD+ -> 2-Oxoglutarate + H+ + NADH + Ammonium | cytosol | 1.4.1.4 | WP_028493532.1 or WP_028493533.1 | -
Glutamate dehydrogenase (NADP) | L-Glutamate + H2O + NADP+ <-> 2-Oxoglutarate + H+ + NADPH + Ammonium | cytosol | 1.4.1.4 | WP_028493532.1 | -

Subsystem: Glutamate metabolism